AMP biosynthesis via salvage pathway in Companilactobacillus suantsaicola

Class: Purine metabolism. Proteins placed by automatic annotation (unreviewed entries).

Sub-pathway: AMP from ADP
Step 1 of 1: adenylate kinase (EC 2.7.4.3). Genes: adk (EGT49_06520, A0A4Z0JKA0)
  AMP + ATP = 2 ADP [RHEA:12973]

Sub-pathway: AMP from adenine
Step 1 of 1: adenine phosphoribosyltransferase (EC 2.4.2.7). Genes: apt (EGT49_03985, A0A4Z0JMM1)
  AMP + diphosphate = 5-phospho-alpha-D-ribose 1-diphosphate + adenine [RHEA:16609]
